A KEGG organism pathway
Organism: Myotis myotis (greater mouse-eared bat) (Eukaryotes > Animals > Mammals > Chiroptera)
Derived from the reference map by orthology, which does not show that the pathway is active here.

Interactions and regulation (reference wiring, genes placed by orthology):
SHH inhibits PTCH1.
TP53 has lost its interaction with CDKN1A, GADD45G/GADD45B/GADD45A, BAX, BAK1, DDB2 and POLK.
SMO activates SUFU.
SUFU has lost its interaction with GLI1/GLI2/GLI3.
GLI1/GLI2/GLI3 induces expression of BMP2/BMP4, HHIP, GLI1, PTCH1/PTCH2 and WNT2 group (WNT2, WNT2B, WNT3A, WNT3, WNT4, WNT5B, WNT5A, WNT6, WNT7B, WNT7A, WNT8A, WNT8B, WNT9A, WNT9B, WNT10B, WNT10A, WNT11, WNT16, WNT1).
WNT2 group activates FZD2 group (FZD2, FZD3, FZD4, FZD5, FZD8, FZD6, FZD7, FZD1, FZD10, FZD9).
FZD2 group activates DVL1/DVL2/DVL3.
DVL1/DVL2/DVL3 inhibits GSK3B.
GSK3B inhibits CTNNB1.
CTNNB1 activates TCF7 group (TCF7, TCF7L1, TCF7L2, LEF1).
KIF7 binds SUFU.

Genes:
WNT2 (118666478): protein Wnt-2 [K00182]
WNT2B (118672911): protein Wnt-2b [K00182]
WNT3A (118658755): protein Wnt-3a isoform X1 [K00312]
WNT3 (118672219): proto-oncogene Wnt-3 isoform X1 [K00312]
WNT4 (118676694): protein Wnt-4 [K00408]
WNT5B (118650248): protein Wnt-5b [K00444]
WNT5A (118667971): protein Wnt-5a [K00444]
WNT6 (118662211): protein Wnt-6 [K00445]
WNT7B (118650243): protein Wnt-7b isoform X1 [K00572]
WNT7A (118677354): protein Wnt-7a [K00572]
WNT8A (118658912): protein Wnt-8a [K00714]
WNT8B (118669850): protein Wnt-8b [K00714]
WNT9A (118658374): protein Wnt-9a [K01064]
WNT9B (118671436): protein Wnt-9b [K01064]
WNT10B (118651671): protein Wnt-10b [K01357]
WNT10A (118661959): protein Wnt-10a isoform X1 [K01357]
WNT11 (118664619): protein Wnt-11 [K01384]
WNT16 (118666468): protein Wnt-16 isoform X1 [K01558]
APC (118655759): adenomatous polyposis coli protein isoform X1 [K02085]
APC2 (118658707): adenomatous polyposis coli protein 2 isoform X1 [K02085]
CTNNB1 (118668371): catenin beta-1 isoform X1 [K02105]
AXIN1 (118652848): axin-1 isoform X1 [K02157]
118654322: axin 1 [K02157]
BAX (118655437): apoptosis regulator BAX isoform X1 [K02159]
FZD2 (118672294): frizzled-2 [K02235]
FZD3 (118658774): frizzled-3 isoform X1 [K02329]
DVL1 (118655561): segment polarity protein dishevelled homolog DVL-1 isoform X1 [K02353]
DVL2 (118672041): segment polarity protein dishevelled homolog DVL-2 isoform X1 [K02353]
DVL3 (118677642): segment polarity protein dishevelled homolog DVL-3 isoform X1 [K02353]
FZD4 (118664546): frizzled-4 [K02354]
FZD5 (118661425): frizzled-5 [K02375]
FZD8 (118676314): frizzled-8 [K02375]
FZD6 (118670703): frizzled-6 [K02376]
FZD7 (118661773): frizzled-7 [K02432]
FZD1 (118666245): frizzled-1 [K02432]
TCF7 (118657631): transcription factor 7 isoform X1 [K02620]
FZD10 (118653033): LOW QUALITY PROTEIN: frizzled-10 [K02842]
FZD9 (118656623): frizzled-9 [K02842]
GSK3B (118675932): glycogen synthase kinase-3 beta isoform X1 [K03083; EC 2.7.11.26]
WNT1 (118650977): proto-oncogene Wnt-1 [K03209]
POLK (118656304): DNA polymerase kappa isoform X1 [K03511; EC 2.7.7.7]
AXIN2 (118671617): axin-2 isoform X1 [K04385]
GADD45G (118652529): growth arrest and DNA damage-inducible protein GADD45 gamma isoform X1 [K04402]
GADD45B (118658909): growth arrest and DNA damage-inducible protein GADD45 beta [K04402]
GADD45A (118676452): growth arrest and DNA damage-inducible protein GADD45 alpha isoform X1 [K04402]
TP53 (118672084): cellular tumor antigen p53 isoform X1 [K04451]
TCF7L1 (118668800): transcription factor 7-like 1 isoform X1 [K04490]
TCF7L2 (118669739): transcription factor 7-like 2 isoform X1 [K04491]
LEF1 (118673131): lymphoid enhancer-binding factor 1 isoform X1 [K04492]
BMP4 (118655552): bone morphogenetic protein 4 isoform X1 [K04662]
PTCH1 (118667639): protein patched homolog 1 isoform X1 [K06225]
SMO (118666422): smoothened homolog isoform X1 [K06226]
SUFU (118669796): suppressor of fused homolog isoform X1 [K06229]
GLI3 (118665962): transcriptional activator GLI3 isoform X1 [K06230]
HHIP (118658797): hedgehog-interacting protein isoform X1 [K06231]
CDKN1A (118659964): cyclin-dependent kinase inhibitor 1 [K06625]
DDB2 (118665064): DNA damage-binding protein 2 isoform X1 [K10140]
PTCH2 (118676500): protein patched homolog 2 isoform X1 [K11101]
SHH (118679449): sonic hedgehog protein [K11988]
BAK1 (118679638): bcl-2 homologous antagonist/killer isoform X1 [K14021]
GLI1 (118651345): zinc finger protein GLI1 [K16797]
GLI2 (118662026): zinc finger protein GLI2 [K16798]
KIF7 (118679229): kinesin-like protein KIF7 isoform X1 [K18806]
BMP2 (118662859): bone morphogenetic protein 2 isoform X1 [K21283]

This pathway is Basal cell carcinoma - Myotis myotis (greater mouse-eared bat).
KEGG pathway mmyo05217
Class: Human Diseases > Cancer: specific types

Cancer of the skin is the most common cancer in Caucasians and basal cell carcinomas (BCC) account for 90% of all skin cancers. The vast majority of BCC cases are sporadic, though there is a rare familial syndrome basal cell nevus syndrome (BCNS, or Gorlin syndrome) that predisposes to development of BCC. In addition, there is strong epidemiological and genetic evidence that demonstrates UV exposure as a risk factor of prime importance. The development of basal cell carcinoma is associated with constitutive activation of sonic hedgehog signaling. The mutations in SMOH, PTCH1, and SHH in BCCs result in continuous activation of target genes. At a cellular level, sonic hedgehog signaling promotes cell proliferation. Mutations in TP53 are also found with high frequency (>50%) in sporadic BCC.
